Nitrogen metabolism in Amycolatopsis mediterranei U32
Subsystem of EMBL GEMs Amycolatopsis mediterranei U32, a genome-scale metabolic model of Amycolatopsis mediterranei U32. It holds 7 reactions and 7 genes.
The model file names no subsystems; reactions are grouped by the subsystem or pathway that their identifiers have in BiGG, VMH, KEGG or MetaCyc, so a group may be only a fragment of its pathway.

1. Allantoinase (ALLTN), EC 3.5.2.5
   Allantoin + H2O => Allantoate + H+  (cytosol)
   Genes: YP_003764141.1 or YP_003770530.1

2. GLYCL 2 (GLYCL_2), EC 2.1.2.10
   CO2 + 5,10-Methylenetetrahydrofolate + NADH + Ammonium => Glycine + NAD+ + 5,6,7,8-Tetrahydrofolate  (cytosol)
   Genes: YP_003764027.1 or YP_003770104.1

3. Carboxylic acid dissociation (H2CO3D)
   CO2 + H2O <=> Carbonic acid  (cytosol)
   Genes: YP_003764418.1

4. Nitric oxide dioxygenase (NODOx), EC 1.14.12.17
   NADH + 2 Nitric oxide + 2 O2 => H+ + NAD+ + 2 Nitrate  (cytosol)
   Genes: YP_003766074.1

5. Ferredoxin-nitrate reductase (NAR_syn), EC 1.7.7.2
   2 H+ + Nitrate + 2 Reduced ferredoxin => H2O + Nitrite + 2 Oxidized ferredoxin  (cytosol)
   Genes: YP_003768690.1

6. Nitric oxide dioxygenase (NODOy), EC 1.14.12.17
   NADPH + 2 Nitric oxide + 2 O2 => H+ + NADP+ + 2 Nitrate  (cytosol)
   Genes: YP_003766074.1

7. Ureidoglycolate hydrolase (UGLYCH), EC 3.5.3.19
   2 H+ + H2O + (-)-Ureidoglycolate => CO2 + Glyoxylate + 2 Ammonium  (cytosol)